One subsystem of Pvulpinum (Penicillium-GEMs), a genome-scale metabolic model of Penicillium vulpinum: 6 reactions and 6 genes.
The model file names no subsystems; reactions are grouped by the subsystem or pathway that their identifiers have in BiGG, VMH, KEGG or MetaCyc, so a group may be only a fragment of its pathway.

reaction | equation | compartment | EC | gene rule | PMID
no name ENZRXN-23804 | NAD(P)H + oxygen + fumiquinazoline F + 2 H+ -> NAD(P)+ + H2O + fumiquinazoline F-indoline-3'-ol | CCO-CYTOSOL | - | PENSP8T00000002696 or PENSP8T00000007192 | -
no name ENZRXN-23805 | a 2-aminoisobutanoyl-[acp] + ATP + fumiquinazoline F-indoline-3'-ol + H2O -> AMP + fumiquinazoline F-indoline-3'-ol-2'-2-aminoisobutanoyl-[acp] + diphosphate + 3 H+ | CCO-CYTOSOL | - | PENSP8T00000002143 | -
no name ENZRXN-23813 | NADPH + H+ + 15,15-dimethyl-2-epi-fumiquinazoline A + oxygen -> (2R)-3-[(9S, 9aR)-9-hydroxy-2,2-dimethyl-3-oxo-1H, 2H, 3H, 9H, 9aH-imidazolidino[1,2-a] indol-9-yl]-2-(2-acetyl-4-oxo-3,4-dihydroquinazolin-3-yl) propanoate + ammonia + NADP+ | CCO-CYTOSOL | - | PENSP8T00000009542 | -
no name ENZRXN-23806 | ATP + 2-aminoisobutyrate + a holo-[acyl-carrier protein] -> diphosphate + AMP + a 2-aminoisobutanoyl-[acp] | CCO-CYTOSOL | - | PENSP8T00000002143 | -
no name ENZRXN-23815 | deoxynortryptoquialanone + oxygen + NADPH + H+ -> NADP+ + H2O + tryptoquialanone | CCO-CYTOSOL | - | PENSP8T00000002696 | -
no name ENZRXN-23816 | H+ + NADPH + tryptoquialanone -> NADP+ + tryptoquialanol | CCO-CYTOSOL | - | PENSP8T00000004275 or PENSP8T00000007878 | -

Subsystem: tryptoquialanine biosynthesis